A KEGG organism pathway
Organism: Verticillium alfalfae (Eukaryotes > Fungi > Ascomycetes > Sordariomycetes)
Projected from a reference pathway through KEGG orthologs, so not all of it need apply to this organism.

[Reaction sequence 1]
1) Pimeloyl-[acyl-carrier protein] => 8-Amino-7-oxononanoate. Pimeloyl-[acyl-carrier protein] + L-Alanine <=> 8-Amino-7-oxononanoate + Acyl-carrier protein + CO2 (R10124, EC 2.3.1.47). Catalysed by 8-amino-7-oxononanoate synthase: VDBG_02963, VDBG_07633.
2) New starting compound: Pimeloyl-CoA => 8-Amino-7-oxononanoate. Pimeloyl-CoA + L-Alanine <=> 8-Amino-7-oxononanoate + CoA + CO2 (R03210, EC 2.3.1.47). Catalysed by 8-amino-7-oxononanoate synthase: VDBG_02963, VDBG_07633.
3) 8-Amino-7-oxononanoate => 7,8-Diaminononanoate. S-Adenosyl-L-methionine + 8-Amino-7-oxononanoate <=> S-Adenosyl-4-methylthio-2-oxobutanoate + 7,8-Diaminononanoate (R03231, EC 2.6.1.62). Catalysed by bifunctional dethiobiotin synthetase / spermidine---8-amino-7-oxononanoate transaminase: VDBG_07632.
4) 7,8-Diaminononanoate => Dethiobiotin. ATP + 7,8-Diaminononanoate + CO2 <=> ADP + Orthophosphate + Dethiobiotin (R03182, EC 6.3.3.3). Catalysed by bifunctional dethiobiotin synthetase / spermidine---8-amino-7-oxononanoate transaminase: VDBG_07632.
5) Dethiobiotin => Biotin. Dethiobiotin + Sulfur donor + 2 S-Adenosyl-L-methionine + 2 e- + 2 H+ <=> Biotin + 2 L-Methionine + 2 5'-Deoxyadenosine (R01078, EC 2.8.1.6). Catalysed by biotin synthase: VDBG_03298.

[Further reactions]
* Malonyl-[acp] methyl ester => 3-Ketoglutaryl-[acp] methyl ester. Malonyl-[acp] methyl ester + Malonyl-[acyl-carrier protein] <=> 3-Ketoglutaryl-[acp] methyl ester + CO2 + Acyl-carrier protein (R10115, EC 2.3.1.179). Catalysed by 3-oxoacyl-[acyl-carrier-protein] synthase II: VDBG_08748.
* 3-Ketoglutaryl-[acp] methyl ester => 3-Hydroxyglutaryl-[acp] methyl ester. 3-Ketoglutaryl-[acp] methyl ester + NADPH + H+ <=> 3-Hydroxyglutaryl-[acp] methyl ester + NADP+ (R10116, EC 1.1.1.100). Catalysed by 3-oxoacyl-[acyl-carrier protein] reductase: VDBG_00575, VDBG_06297, VDBG_09243.
* Glutaryl-[acp] methyl ester => 3-Ketopimeloyl-[acp] methyl ester. Glutaryl-[acp] methyl ester + Malonyl-[acyl-carrier protein] <=> 3-Ketopimeloyl-[acp] methyl ester + CO2 + Acyl-carrier protein (R10119, EC 2.3.1.179). Catalysed by 3-oxoacyl-[acyl-carrier-protein] synthase II: VDBG_08748.
* 3-Ketopimeloyl-[acp] methyl ester => 3-Hydroxypimeloyl-[acp] methyl ester. 3-Ketopimeloyl-[acp] methyl ester + NADPH + H+ <=> 3-Hydroxypimeloyl-[acp] methyl ester + NADP+ (R10120, EC 1.1.1.100). Catalysed by 3-oxoacyl-[acyl-carrier protein] reductase: VDBG_00575, VDBG_06297, VDBG_09243.
* 8-Amino-7-(carboxyamino)nonanoate => Dethiobiotin. 8-Amino-7-(carboxyamino)nonanoate + ATP <=> Dethiobiotin + ADP + Orthophosphate (R12934, EC 6.3.3.3). Catalysed by bifunctional dethiobiotin synthetase / spermidine---8-amino-7-oxononanoate transaminase: VDBG_07632.
* 8-Amino-7-oxononanoate => 7,8-Diaminononanoate. Spermidine + 8-Amino-7-oxononanoate <=> N-(3-Aminopropyl)-4-aminobutanal + 7,8-Diaminononanoate (R13517, EC 2.6.1.127). Catalysed by bifunctional dethiobiotin synthetase / spermidine---8-amino-7-oxononanoate transaminase: VDBG_07632.
* Biotin => Biotinyl-5'-AMP. ATP + Biotin <=> Diphosphate + Biotinyl-5'-AMP (R01074, EC 6.3.4.10, 6.3.4.11, 6.3.4.15, 6.3.4.9). Catalysed by biotin---protein ligase: VDBG_09198.
* Biotinyl-5'-AMP => Holo-[carboxylase]. Biotinyl-5'-AMP + Apo-[carboxylase] <=> AMP + Holo-[carboxylase] (R05145, EC 6.3.4.10, 6.3.4.11, 6.3.4.15, 6.3.4.9). Catalysed by biotin---protein ligase: VDBG_09198.

This pathway is Biotin metabolism - Verticillium alfalfae.
KEGG pathway val00780
Class: Metabolism > Metabolism of cofactors and vitamins

[Modules complete in this genome]
* Biotin biosynthesis, pimeloyl-ACP/CoA => biotin (M00123)
